Polypeptide chain elongation in Hafnia paralvei

Class: Protein biosynthesis. Proteins placed by automatic annotation (unreviewed entries).

Other members. Genes: efp (CJD50_16140, A0A2A2MB14)
